Tetrahydrofolate interconversion in Paracoccus hibiscisoli

Class: One-carbon metabolism. Proteins placed by automatic annotation (unreviewed entries).

Member: glycine hydroxymethyltransferase (EC 2.1.2.1); D-alanine 2-hydroxymethyltransferase (EC 2.1.2.7). Genes: glyA (FA740_02650, A0A4V6WIM1)
  (6R)-5,10-methylene-5,6,7,8-tetrahydrofolate + glycine + H2O = (6S)-5,6,7,8-tetrahydrofolate + L-serine [RHEA:15481]
  (6R)-5,10-methylene-5,6,7,8-tetrahydrofolate + D-alanine + H2O = 2-methylserine + (6S)-5,6,7,8-tetrahydrofolate [RHEA:10064]
Member: methylenetetrahydrofolate reductase (NADH) (EC 1.5.1.54); methylenetetrahydrofolate reductase [NAD(P)H] (EC 1.5.1.20). Genes: FA740_09010 (A0A4U0R8V4), metF (FA740_08020, A0A4U0R9P4)
  (6S)-5-methyl-5,6,7,8-tetrahydrofolate + NAD(+) = (6R)-5,10-methylene-5,6,7,8-tetrahydrofolate + NADH + H(+) [RHEA:19821]
Member: formate--tetrahydrofolate ligase (EC 6.3.4.3). Genes: fhs (FA740_13685, A0A4U0QNX1)
  (6S)-5,6,7,8-tetrahydrofolate + formate + ATP = (6R)-10-formyltetrahydrofolate + ADP + phosphate [RHEA:20221]
Member: methylenetetrahydrofolate dehydrogenase (NADP(+)) (EC 1.5.1.5); methenyltetrahydrofolate cyclohydrolase (EC 3.5.4.9). Genes: folD (FA740_12270, A0A4U0QP38)
  (6R)-5,10-methylene-5,6,7,8-tetrahydrofolate + NADP(+) = (6R)-5,10-methenyltetrahydrofolate + NADPH [RHEA:22812]
  (6R)-5,10-methenyltetrahydrofolate + H2O = (6R)-10-formyltetrahydrofolate + H(+) [RHEA:23700]
